Organism: Bergeyella cardium HPQL, genome GCF_009914665.1 (Bacteroidota); 8 of 9 orthologous groups of one pathway present.

- FolE, GTP cyclohydrolase I (COG0302; EC 3.5.4.16): DBX24_RS03095 (WP_120488431.1, 220 aa)
  GTP + H2O = 7,8-dihydroneopterin 3'-triphosphate + formate + H(+)
- NIF3, GTP cyclohydrolase II (COG0327; EC 3.5.4.16): DBX24_RS08595 (WP_160224598.1, 365 aa)
  GTP + H2O = 7,8-dihydroneopterin 3'-triphosphate + formate + H(+)
- PhoA, Alkaline phosphatase (COG1785; EC 3.1.3.1): DBX24_RS01620 (WP_120488660.1, 468 aa)
  a phosphate monoester + H2O = an alcohol + phosphate
- FolB, Dihydroneopterin aldolase (COG1539; EC 4.1.2.25): DBX24_RS07165 (WP_160224416.1, 122 aa)
  7,8-dihydroneopterin = 6-hydroxymethyl-7,8-dihydropterin + glycolaldehyde
- FolK, 7,8-dihydro-6-hydroxymethylpterin-pyrophosphokinase (COG0801; EC 2.7.6.3): DBX24_RS02110 (WP_120488570.1, 144 aa)
  6-hydroxymethyl-7,8-dihydropterin + ATP = (7,8-dihydropterin-6-yl)methyl diphosphate + AMP + H(+)
- FolP, Dihydropteroate synthase (COG0294; EC 2.5.1.15): DBX24_RS02055 (WP_260392826.1, 262 aa)
  (7,8-dihydropterin-6-yl)methyl diphosphate + 4-aminobenzoate = 7,8-dihydropteroate + diphosphate
- FolC, Folylpolyglutamate synthase/Dihydrofolate synthase (COG0285; EC 6.3.2.12;EC 6.3.2.17): DBX24_RS05005 (WP_160224147.1, 414 aa)
  7,8-dihydropteroate + L-glutamate + ATP = 7,8-dihydrofolate + ADP + phosphate + H(+); (6S)-5,6,7,8-tetrahydrofolyl-(gamma-L-Glu)(n) + L-glutamate + ATP = (6S)-5,6,7,8-tetrahydrofolyl-(gamma-L-Glu)(n+1) + ADP + phosphate + H(+)
- FolA, Dihydrofolate reductase (COG0262; EC 1.5.1.3): DBX24_RS08345 (WP_160224566.1, 170 aa)
  (6S)-5,6,7,8-tetrahydrofolate + NADP(+) = 7,8-dihydrofolate + NADPH + H(+)
Not found in this genome: FolE2 (COG1469)

Pathway or system: Folate biosynthesis.
